Jasmonic acid signaling

Organism: Oryza minuta
Source: Plant Reactome R-OMI-6787011

Inferred computationally, by protein orthology, from the curated rice pathway; names of forms and residue numbers follow that pathway's proteins.

Parent pathway: Hormone signaling, transport, and metabolism

Steps (the source gives no order; links and order are inferred where one step's product is used by another):

1. Nuclear uptake of JAZ
Inputs: JAZ [cytosol]
Outputs: JAZ [nucleoplasm]
Where:
  JAZ = any of Homologues of JAZ (Os02g0148500), Homologues of JAZ (Os03g0180800), Homologues of JAZ (Os03g0180900), Homologues of JAZ (Os03g0684000), Homologues of JAZ (Os03g0734900)
  Homologues of JAZ (Os02g0148500) = any of MiLcomp138001_c0_seq5, MiLcomp138001_c0_seq3, MiLcomp138001_c0_seq4, MiLcomp138001_c0_seq2, MiLcomp138001_c0_seq1, MiLcomp123905_c0_seq1, MiLcomp123905_c0_seq2
  Homologues of JAZ (Os03g0180800) = any of MiLcomp133594_c0_seq1, MiLcomp140020_c0_seq2, MiLcomp140020_c0_seq1
  Homologues of JAZ (Os03g0180900) = any of MiLcomp134841_c0_seq4, MiLcomp139815_c2_seq4, MiLcomp139815_c2_seq2, MiLcomp139815_c2_seq3, MiLcomp139815_c2_seq7, MiLcomp127627_c0_seq2, MiLcomp139815_c2_seq1, MiLcomp134841_c0_seq2, MiLcomp134841_c0_seq3, MiLcomp139815_c2_seq5, MiLcomp134841_c0_seq1, MiLcomp127627_c0_seq1, MiLcomp130103_c0_seq1
  Homologues of JAZ (Os03g0684000) = any of MiLcomp138623_c0_seq1, MiLcomp138623_c0_seq3
  Homologues of JAZ (Os03g0734900) = any of MiLcomp130355_c0_seq1, MiLcomp130355_c0_seq3, MiLcomp104235_c0_seq1, MiLcomp130355_c0_seq2, MiLcomp130355_c0_seq4
Leads to: step 2, step 8

2. JAZ binds MYC like
Inputs: JAZ + MiLcomp141576_c0_seq1
Outputs: JAZ/MYC complex
Takes place in: nucleoplasm
Where:
  JAZ/MYC complex = complex of JAZ, MiLcomp141576_c0_seq1
Leads to: step 3, step 7

3. JAZ/MYC binds NINJA
Inputs: JAZ/MYC complex + NINJA
Outputs: JAZ/MYC/NINJA complex
Takes place in: nucleoplasm
Where:
  NINJA = any of Homologues of NINJA (Os03g0419100), MiLcomp135518_c0_seq1
  Homologues of NINJA (Os03g0419100) = any of MiLcomp133279_c0_seq2, MiLcomp133279_c0_seq3, MiLcomp133113_c0_seq1, MiLcomp133113_c0_seq2, MiLcomp133279_c0_seq1
  JAZ/MYC/NINJA complex = complex of JAZ/MYC complex, NINJA
Leads to: step 4

4. JAZ/MYC/NINJA binds TPL
Inputs: JAZ/MYC/NINJA complex + Homologues of TPL/TPR2
Outputs: JAZ/MYC/NINJA/TPL complex
Takes place in: nucleoplasm
Where:
  Homologues of TPL/TPR2 = any of MiLcomp141057_c0_seq1, MiLcomp143430_c0_seq2, MiLcomp143430_c0_seq1, MiLcomp143430_c0_seq3
  JAZ/MYC/NINJA/TPL complex = complex of JAZ/MYC/NINJA complex, Homologues of TPL/TPR2
Leads to: step 5

5. JAZ/MYC/NINJA/TPL binds HDA19
Inputs: JAZ/MYC/NINJA/TPL complex + Homologues of HDA19 (OS02G0214900)
Outputs: JAZ/MYC/NINJA/TPL - HDA19
Takes place in: nucleoplasm
Where:
  Homologues of HDA19 (OS02G0214900) = any of MiLcomp140854_c0_seq1, MiLcomp140854_c0_seq2, MiLcomp126653_c0_seq1, MiLcomp123071_c0_seq1, MiLcomp127705_c0_seq1
  JAZ/MYC/NINJA/TPL - HDA19 = complex of JAZ/MYC/NINJA/TPL complex, Homologues of HDA19 (OS02G0214900)
Leads to: step 6

6. MYC induced transcription of JA induced genes
Inputs: MiLcomp141576_c0_seq1
Outputs: MYC induced transcription
Takes place in: nucleoplasm
Inhibited by: JAZ/MYC/NINJA/TPL - HDA19

7. Transcription of OsOPR
Inputs: OsOPR (12-oxophytodienoate reductase)
Outputs: Transcription of OsOPR
Takes place in: nucleoplasm
Activated by: MiLcomp141576_c0_seq1
Inhibited by: JAZ/MYC complex
Where:
  OsOPR (12-oxophytodienoate reductase) = any of Homologues of OsOPR3 (Os06g0216000), MiLcomp138446_c0_seq1
  Homologues of OsOPR3 (Os06g0216000) = any of MiLcomp142543_c0_seq5, MiLcomp142543_c0_seq6

8. SLR1 (Os03g0707600) [cytosol] Transcription repression by SLR1 [nucleoplasm]
Inputs: Homologues of SLR1 (Os03g0707600) [cytosol]
Outputs: Transcription repression by SLR1 [nucleoplasm]
Inhibited by: JAZ [nucleoplasm]
Where:
  Homologues of SLR1 (Os03g0707600) = any of MiLcomp143424_c0_seq2, MiLcomp143424_c0_seq1, MiLcomp143424_c0_seq3

9. Jasmonate conjugation
Inputs: (-)-jasmonate + ATP + L-Ile
Outputs: Jasmonyl-isoleucine + AMP + PPi
Takes place in: cytosol
Catalysed by: MiLcomp142203_c0_seq1, ligase activity, forming carbon-nitrogen bonds (EC 6.3)
Where:
  L-Ile = L-isoleucine zwitterion
  Jasmonyl-isoleucine = (-)-Jasmonoyl-L-isoleucine
Leads to: step 10

10. COI1 binds JA-Ile conjugate
Inputs: Homologues of Os03g0265500 [cytosol] + Jasmonyl-isoleucine [cytosol]
Outputs: COI1 bound to JA-Ile [cytoplasm]
Where:
  Homologues of Os03g0265500 = any of MiLcomp138926_c0_seq1, MiLcomp115274_c0_seq1, MiLcomp140549_c0_seq1
  COI1 bound to JA-Ile = complex of jasmonoyl-isoleucine, Homologues of Os03g0265500
  jasmonoyl-isoleucine = (-)-Jasmonoyl-L-isoleucine
Leads to: step 11

11. Ubiquitination and proteosomal degradation of JAZ
Inputs: JAZ
Takes place in: cytosol
Activated by: COI1 bound to JA-Ile [cytoplasm]

12. Nuclear uptake of JAV1
Inputs: JAV1 [cytosol]
Outputs: JAV1 [nucleoplasm]
Where:
  JAV1 = any of Homologues of JAV1 (Os03g0320500), Homologues of JAV1 (Os06g0666400)
  Homologues of JAV1 (Os03g0320500) = any of MiLcomp130050_c0_seq1, MiLcomp130050_c0_seq2
  Homologues of JAV1 (Os06g0666400) = any of MiLcomp133423_c0_seq1, MiLcomp125133_c0_seq1, MiLcomp133423_c0_seq2
Leads to: step 13

13. JAV1 binds WRKY
Inputs: JAV1 + WRKY
Outputs: JAV1 - WRKY
Takes place in: nucleoplasm
Where:
  WRKY = any of Homologues of WRKY28 (Os01g0714800), Homologues of WRKY72 (Os11g0490900)
  Homologues of WRKY28 (Os01g0714800) = any of MiLcomp137517_c3_seq8, MiLcomp137517_c3_seq4, MiLcomp137517_c3_seq5
  Homologues of WRKY72 (Os11g0490900) = any of MiLcomp110929_c0_seq1, MiLcomp124012_c0_seq1, MiLcomp114989_c0_seq1, MiLcomp83086_c0_seq1, MiLcomp128944_c0_seq1, MiLcomp141395_c0_seq2, MiLcomp128944_c0_seq7, MiLcomp143613_c1_seq6, MiLcomp119841_c0_seq1, MiLcomp92119_c0_seq1, MiLcomp138351_c0_seq1, MiLcomp126128_c0_seq2, MiLcomp115400_c0_seq1, MiLcomp117583_c0_seq1, MiLcomp129442_c0_seq1, MiLcomp108593_c0_seq1, MiLcomp124596_c0_seq1, MiLcomp116094_c0_seq1, MiLcomp110929_c0_seq2, MiLcomp138351_c0_seq2
  JAV1 - WRKY = complex of JAV1, WRKY

14. Ubiquitination and proteosomal degradation of JAV1
Inputs: JAV1
Takes place in: cytosol

15. EIN3/EILI [cytosol] EIN3/EIL1 induced transcription [nucleoplasm]
Inputs: Homologues of EIN3/EILI (Os07g0685700) [cytosol]
Outputs: EIN3/EIL1 induced transcription [nucleoplasm]
Where:
  Homologues of EIN3/EILI (Os07g0685700) = any of MiLcomp138781_c0_seq1, MiLcomp143002_c0_seq1, MiLcomp143002_c0_seq2, MiLcomp143002_c0_seq3, MiLcomp143002_c0_seq4, MiLcomp143002_c0_seq5

16. Transcription of PDF 2.1 like
Outputs: MiLcomp7459399_c0_seq1
Takes place in: nucleoplasm
Activated by: Homologues of ORA59/ERF Like (Os03g0150200)
Where:
  Homologues of ORA59/ERF Like (Os03g0150200) = any of MiLcomp125817_c0_seq1, MiLcomp135107_c2_seq18

17. ORA59/ERF Like [nucleoplasm] upregulation of ERF [nucleoplasm]
Inputs: Homologues of ORA59/ERF Like (Os03g0150200)
Outputs: upregulation of ERF
Takes place in: nucleoplasm
Activated by: Homologues of EIN3/EILI (Os07g0685700) [cytosol]

Genes (93): MiLcomp104235_c0_seq1, MiLcomp108593_c0_seq1, MiLcomp110929_c0_seq1, MiLcomp110929_c0_seq2, MiLcomp114989_c0_seq1, MiLcomp115274_c0_seq1, MiLcomp115400_c0_seq1, MiLcomp116094_c0_seq1, MiLcomp117583_c0_seq1, MiLcomp119841_c0_seq1, MiLcomp123071_c0_seq1, MiLcomp123905_c0_seq1, MiLcomp123905_c0_seq2, MiLcomp124012_c0_seq1, MiLcomp124596_c0_seq1, MiLcomp125133_c0_seq1, MiLcomp125817_c0_seq1, MiLcomp126128_c0_seq2, MiLcomp126653_c0_seq1, MiLcomp127627_c0_seq1, MiLcomp127627_c0_seq2, MiLcomp127705_c0_seq1, MiLcomp128944_c0_seq1, MiLcomp128944_c0_seq7, MiLcomp129442_c0_seq1, MiLcomp130050_c0_seq1, MiLcomp130050_c0_seq2, MiLcomp130103_c0_seq1, MiLcomp130355_c0_seq1, MiLcomp130355_c0_seq2, MiLcomp130355_c0_seq3, MiLcomp130355_c0_seq4, MiLcomp133113_c0_seq1, MiLcomp133113_c0_seq2, MiLcomp133279_c0_seq1, MiLcomp133279_c0_seq2, MiLcomp133279_c0_seq3, MiLcomp133423_c0_seq1, MiLcomp133423_c0_seq2, MiLcomp133594_c0_seq1, MiLcomp134841_c0_seq1, MiLcomp134841_c0_seq2, MiLcomp134841_c0_seq3, MiLcomp134841_c0_seq4, MiLcomp135107_c2_seq18, MiLcomp135518_c0_seq1, MiLcomp137517_c3_seq4, MiLcomp137517_c3_seq5, MiLcomp137517_c3_seq8, MiLcomp138001_c0_seq1, MiLcomp138001_c0_seq2, MiLcomp138001_c0_seq3, MiLcomp138001_c0_seq4, MiLcomp138001_c0_seq5, MiLcomp138351_c0_seq1, MiLcomp138351_c0_seq2, MiLcomp138446_c0_seq1, MiLcomp138623_c0_seq1, MiLcomp138623_c0_seq3, MiLcomp138781_c0_seq1, MiLcomp138926_c0_seq1, MiLcomp139815_c2_seq1, MiLcomp139815_c2_seq2, MiLcomp139815_c2_seq3, MiLcomp139815_c2_seq4, MiLcomp139815_c2_seq5, MiLcomp139815_c2_seq7, MiLcomp140020_c0_seq1, MiLcomp140020_c0_seq2, MiLcomp140549_c0_seq1, MiLcomp140854_c0_seq1, MiLcomp140854_c0_seq2, MiLcomp141057_c0_seq1, MiLcomp141395_c0_seq2, MiLcomp141576_c0_seq1, MiLcomp142203_c0_seq1, MiLcomp142543_c0_seq5, MiLcomp142543_c0_seq6, MiLcomp143002_c0_seq1, MiLcomp143002_c0_seq2, MiLcomp143002_c0_seq3, MiLcomp143002_c0_seq4, MiLcomp143002_c0_seq5, MiLcomp143424_c0_seq1, MiLcomp143424_c0_seq2, MiLcomp143424_c0_seq3, MiLcomp143430_c0_seq1, MiLcomp143430_c0_seq2, MiLcomp143430_c0_seq3, MiLcomp143613_c1_seq6, MiLcomp7459399_c0_seq1, MiLcomp83086_c0_seq1, MiLcomp92119_c0_seq1